# Porphyrin metabolism - Erythrobacteraceae bacterium WH01K
KEGG pathway ebk00860
Organism: Erythrobacteraceae bacterium WH01K (Prokaryotes > Bacteria > Alphaproteobacteria > unclassified Erythrobacteraceae)
Derived from the reference map by orthology, which does not show that the pathway is active here.
Only part of this genome's gene assignments is listed here.
Class: Metabolism > Metabolism of cofactors and vitamins

[Heme biosynthesis, plants and bacteria, glutamate => heme (module M00121, partly present)]
1) L-Glutamate => L-Glutamyl-tRNA(Glu). tRNA(Glu) + L-Glutamate + ATP <=> L-Glutamyl-tRNA(Glu) + Diphosphate + AMP (R05578, EC 6.1.1.17). Catalysed by glutamyl-tRNA synthetase: gltX (PF049_00900), gltX (PF049_09460).
2) L-Glutamyl-tRNA(Glu) => (S)-4-Amino-5-oxopentanoate. Reaction R04109.
3) (S)-4-Amino-5-oxopentanoate => 5-Aminolevulinate. Reaction R02272.
4) 5-Aminolevulinate => Porphobilinogen. 2 5-Aminolevulinate <=> Porphobilinogen + 2 H2O (R00036, EC 4.2.1.24). Catalysed by porphobilinogen synthase: hemB (PF049_02050).
5) Porphobilinogen => Hydroxymethylbilane. 4 Porphobilinogen + H2O <=> Hydroxymethylbilane + 4 Ammonia (R00084, EC 2.5.1.61). Catalysed by hydroxymethylbilane synthase: hemC (PF049_11805).
6) Hydroxymethylbilane => Uroporphyrinogen III. Reaction R03165.
7) Uroporphyrinogen III => Coproporphyrinogen III. Uroporphyrinogen III <=> Coproporphyrinogen III + 4 CO2 (R03197, EC 4.1.1.37). Catalysed by uroporphyrinogen decarboxylase: hemE (PF049_01905).
8) Coproporphyrinogen III => Protoporphyrinogen IX. Coproporphyrinogen III + Oxygen <=> Protoporphyrinogen IX + 2 CO2 + 2 H2O (R03220, EC 1.3.3.3). Catalysed by coproporphyrinogen III oxidase: hemF (PF049_12490).
9) Protoporphyrinogen IX => Protoporphyrin. Reaction R03222 or R09489 or R12605.
10) Protoporphyrin => Heme. Protoporphyrin + Fe2+ <=> Heme + 2 H+ (R00310, EC 4.98.1.1). Catalysed by protoporphyrin/coproporphyrin ferrochelatase: hemH (PF049_03995).

[Further reactions]
* Uroporphyrinogen III => Precorrin 2. 2 S-Adenosyl-L-methionine + Uroporphyrinogen III <=> 2 S-Adenosyl-L-homocysteine + Precorrin 2 (R03194, EC 2.1.1.107). Catalysed by uroporphyrin-III C-methyltransferase: cobA (PF049_05730).
* Hydrogenobyrinate a,c diamide => Cob(II)yrinate a,c diamide. Hydrogenobyrinate a,c diamide + Cobalt ion + ATP + H2O <=> Cob(II)yrinate a,c diamide + Orthophosphate + ADP + H+ (R05227, EC 6.6.1.2). Catalysed by cobaltochelatase CobS: cobS (PF049_06345); cobaltochelatase CobT: cobT (PF049_11395).
* Coproporphyrin III => Fe-coproporphyrin III. Fe-coproporphyrin III + 2 H+ <=> Coproporphyrin III + Fe2+ (R11329, EC 4.99.1.9). Catalysed by protoporphyrin/coproporphyrin ferrochelatase: hemH.
* Glycine => 5-Aminolevulinate. Succinyl-CoA + Glycine <=> 5-Aminolevulinate + CoA + CO2 (R00830, EC 2.3.1.37). Catalysed by 5-aminolevulinate synthase: hemA (PF049_07820).
* Uroporphyrinogen I => Coproporphyrinogen I. Uroporphyrinogen I <=> Coproporphyrinogen I + 4 CO2 (R04972, EC 4.1.1.37). Catalysed by uroporphyrinogen decarboxylase: hemE.
* Fe2+ => Fe3+. Oxygen + 4 Fe2+ + 4 H+ <=> 4 Fe3+ + 2 H2O (R00078, EC 1.16.3.1). Catalysed by bacterioferritin: bfr (PF049_05005).
